# Lysosome - Helicoverpa zea (corn earworm)
KEGG pathway hze04142
Organism: Helicoverpa zea (corn earworm) (Eukaryotes > Animals > Insects > Lepidoptera)
Projected from a reference pathway through KEGG orthologs, so not all of it need apply to this organism.
Class: Cellular Processes > Transport and catabolism

Genes:
- Chc (124639697): clathrin heavy chain isoform X1 [K04646]
- AP-2alpha (124637328): AP-2 complex subunit alpha [K11824]
- AP-2mu (124637607): AP-2 complex subunit mu [K11826]
- AP-2sigma (124640377): AP-2 complex subunit sigma [K11827]
- garnet (124636063): AP-3 complex subunit delta [K12396]
- rb (124637000): AP-3 complex subunit beta-2 isoform X1 [K12397]
- carmine (124640041): AP-3 complex subunit mu-1 [K12398]
- or (124643188): AP-3 complex subunit sigma-1 isoform X1 [K12399]
- Blos1 (124637393): biogenesis of lysosome-related organelles complex 1 subunit 1 [K20185]
- Blos2 (124645310): biogenesis of lysosome-related organelles complex 1 subunit 2 [K16750]
- 124644137: uncharacterized protein LOC124644137 [K20186]
- 124641590: uncharacterized protein LOC124641590 [K20188]
- Snapin (124638125): SNAPIN protein homolog [K20002]
- Dysb (124641121): dysbindin protein homolog [K20189]
- Snap29 (124639269): synaptosomal-associated protein 29 [K08509]
- Syx17 (124643070): uncharacterized protein LOC124643070 isoform X1 [K08491]
- 124630174: formylglycine-generating enzyme [K13444; EC 1.8.3.7]
- AP-1gamma (124631186): AP-1 complex subunit gamma-1 isoform X1 [K12391]
- AP-1-2beta (124639291): AP-1 complex subunit beta-1 [K12392]
- AP-1mu (124636036): AP-1 complex subunit mu-1 [K12393]
- AP-1sigma (124634438): AP-1 complex subunit sigma-2 isoform X1 [K12394]
- Gga (124637614): ADP-ribosylation factor-binding protein GGA2 isoform X1 [K12404]
- 124631425: spatacsin isoform X1 [K19026]
- Sptz (124640498): zinc finger FYVE domain-containing protein 26 homolog [K19027]
- Vps29 (124639465): vacuolar protein sorting-associated protein 29 [K18467]
- Vps35 (124641143): vacuolar protein sorting-associated protein 35 [K18468]
- Vps26 (124643171): vacuolar protein sorting-associated protein 26B-like [K18466]
- Rab7 (124639835): ras-related protein Rab-7a [K07897; EC 3.6.5.2]
- Plekhm1 (124645160): uncharacterized protein LOC124645160 [K23282]
- 124636470: V-type proton ATPase catalytic subunit A [K02145; EC 7.1.2.2]
- Vha55 (124641848): V-type proton ATPase subunit B [K02147]
- Vha44 (124642248): V-type proton ATPase subunit C [K02148]
- 124636603: V-type proton ATPase subunit D [K02149]
- 124636796: V-type proton ATPase subunit D 1-like [K02149]
- Vha26 (124640703): V-type proton ATPase subunit E [K02150]
- Vha14-1 (124631865): V-type proton ATPase subunit F [K02151]
- Vha13 (124641350): V-type proton ATPase subunit G [K02152]
- VhaSFD (124638641): V-type proton ATPase subunit H [K02144]
- 124631702: V-type proton ATPase 116 kDa subunit a 1-like [K02154]
- Vha100-2 (124632063): V-type proton ATPase 116 kDa subunit a 1 isoform X1 [K02154]
- Vha100-1 (124632081): V-type proton ATPase 116 kDa subunit a 1 isoform X1 [K02154]
- 124645200: V-type proton ATPase 116 kDa subunit a 1-like [K02154]
- VhaPPA1-1 (124630326): V-type proton ATPase 21 kDa proteolipid subunit c'' [K03661]
- VATPc (124632245): V-type proton ATPase 16 kDa proteolipid subunit c [K02155]
- VhaAC39-1 (124646369): V-type proton ATPase subunit d [K02146]
- 124633109: V-type proton ATPase subunit e-like [K02153]
- 124644056: V-type proton ATPase subunit e 2-like isoform X1 [K02153]
- VhaAC45 (124644027): V-type proton ATPase subunit S1 [K03662]
- Rbcn-3A (124637173): dmX-like protein 2 isoform X1 [K24155]
- rogdi (124631234): protein rogdi [K24628]
- Rbcn-3B (124643497): WD repeat-containing protein 7 isoform X1 [K24738]
- mtd (124644110): oxidation resistance protein 1 isoform X1 [K25442]
- 124645776: lysosome-associated membrane glycoprotein 2-like [K06528]
- 124643116: uncharacterized protein LOC124643116 [K28774]
- 124631064: 23 kDa integral membrane protein-like isoform X1 [K06497]
- 124631269: leukocyte surface antigen CD53-like isoform X1 [K06497]
- 124631271: CD63 antigen-like [K06497]
- 124631272: CD63 antigen [K06497]
- 124631541: CD63 antigen-like [K06497]
- 124636354: 23 kDa integral membrane protein-like [K06497]
- 124643727: tetraspanin-9-like [K06497]
- 124632243: vesicle-associated membrane protein 7-like [K08515]
- Vamp7 (124632320): vesicle-associated membrane protein 7 [K08515]
- Arl8 (124630728): ADP-ribosylation factor-like protein 8 [K07955]
- Vps11 (124638650): vacuolar protein sorting-associated protein 11 homolog [K20179]
- Vps16A (124634422): vacuolar protein sorting-associated protein 16 homolog [K20180]
- dor (124633365): vacuolar protein sorting-associated protein 18 homolog [K20181]
- car (124639399): vacuolar protein sorting-associated protein 33A [K20182]
- Vps39 (124636250): vam6/Vps39-like protein [K20183]
- lt (124633307): vacuolar protein sorting-associated protein 41 homolog [K20184]
- 124641620: LOW QUALITY PROTEIN: kxDL motif-containing protein CG10681 [K20818]
- BORCS5 (124643771): BLOC-1-related complex subunit 5 [K20819]
- BORCS6 (124638816): BLOC-1-related complex subunit 6 [K20820]
- BORCS7 (124641396): uncharacterized protein LOC124641396 [K20821]
- 124631724: BLOC-1-related complex subunit 8 homolog [K20822]
- TOR1 (124638774): serine/threonine-protein kinase Tor-like isoform X1 [K07203; EC 2.7.11.1]
- mTor (124638839): serine/threonine-protein kinase mTOR isoform X1 [K07203; EC 2.7.11.1]
- raptor (124633165): regulatory-associated protein of mTOR [K07204]
- Lst8 (124637615): target of rapamycin complex subunit lst8 [K08266]
- Tti1 (124634529): TELO2-interacting protein 1 homolog isoform X1 [K20403]
- RagA-B (124640613): ras-related GTP-binding protein A [K16185]
- RagC-D (124633903): ras-related GTP-binding protein C [K16186]
- Lamtor1 (124635526): uncharacterized protein LOC124635526 [K20397]
- Lamtor2 (124632936): ragulator complex protein LAMTOR2 homolog [K20398]
- Lamtor3 (124639037): ragulator complex protein LAMTOR3 homolog [K04370]
- Lamtor4 (124637452): ragulator complex protein LAMTOR4 homolog [K20399]
- Lamtor5 (124646269): ragulator complex protein LAMTOR5 [K16344]
- 124641233: MTOR-associated protein MEAK7 isoform X1 [K27947]
- 124639046: sodium-coupled neutral amino acid transporter 9 homolog isoform X1 [K14995]
- anchor (124635004): integral membrane protein GPR155 isoform X1 [K28455]
- FIG4 (124629483): polyphosphoinositide phosphatase isoform X1 [K22913; EC 3.1.3.-]
- fab1 (124635200): putative 1-phosphatidylinositol 3-phosphate 5-kinase [K00921; EC 2.7.1.150]
- Hgsnat (124632219): heparan-alpha-glucosaminide N-acetyltransferase isoform X1 [K10532; EC 2.3.1.78]
- 124641334: heparan-alpha-glucosaminide N-acetyltransferase-like [K10532; EC 2.3.1.78]
- 124635188: mucolipin-3-like [K04994]
- 124637833: lysosomal-associated transmembrane protein 4A isoform X1 [K12387]
- Cln7 (124633721): major facilitator superfamily domain-containing protein 8 [K12307]
- ClC-b (124632949): H(+)/Cl(-) exchange transporter 7 [K05016]
- 124630262: osteopetrosis-associated transmembrane protein 1 isoform X1 [K23863]
- 124639506: two pore channel protein 1-like isoform X1 [K16896]
- Npc1a (124638739): NPC intracellular cholesterol transporter 1 isoform X1 [K12385]
- 124636365: MD-2-related lipid-recognition protein-like [K13443]
- Npc2a (124636526): ecdysteroid-regulated 16 kDa protein [K13443]
- 124639669: uncharacterized protein LOC124639669 [K13443]
- Npc2e (124639760): NPC intracellular cholesterol transporter 2 [K13443]
- 124640040: ecdysteroid-regulated 16 kDa protein-like [K13443]
- 124640042: NPC intracellular cholesterol transporter 2-like [K13443]
- 124639503: cholesterol transporter ABCA5-like [K05648]
- Vps13 (124631646): vacuolar protein sorting-associated protein 13 isoform X1 [K19525]
- 124633615: vacuolar protein sorting-associated protein 13A-like [K19525]
- Osbp (124639803): oxysterol-binding protein 1 [K20456]
- 124631586: oxysterol-binding protein-related protein 1-like [K20174]
- 124631655: oxysterol-binding protein-related protein 1 [K20174]
- 124641213: oxysterol-binding protein-related protein 6-like isoform X1 [K20463]
- Ent1 (124629981): equilibrative nucleoside transporter 3 [K15014]
- Ent2 (124642097): equilibrative nucleoside transporter 1 isoform X1 [K15014]
- 124629712: proton-coupled amino acid transporter-like protein pathetic [K14209]
- 124632409: proton-coupled amino acid transporter-like protein pathetic [K14209]
- 124632500: proton-coupled amino acid transporter-like protein pathetic [K14209]
- 124632525: proton-coupled amino acid transporter-like protein pathetic [K14209]
- 124632526: proton-coupled amino acid transporter-like protein pathetic [K14209]
- 124632584: proton-coupled amino acid transporter-like protein CG1139 [K14209]
- 124632687: proton-coupled amino acid transporter-like protein CG1139 isoform X1 [K14209]
- 124632715: proton-coupled amino acid transporter-like protein pathetic isoform X1 [K14209]
- 124642870: proton-coupled amino acid transporter 4-like [K14209]
- 124643046: proton-coupled amino acid transporter-like protein pathetic isoform X1 [K14209]
- path (124644799): proton-coupled amino acid transporter-like protein pathetic [K14209]
- 124644896: proton-coupled amino acid transporter-like protein CG1139 isoform X1 [K14209]
- 124645002: proton-coupled amino acid transporter-like protein CG1139 [K14209]
- 124645165: proton-coupled amino acid transporter-like protein CG1139 [K14209]
- 124645325: proton-coupled amino acid transporter-like protein CG1139 [K14209]
- 124645333: proton-coupled amino acid transporter-like protein CG1139 [K14209]
- 124645431: proton-coupled amino acid transporter-like protein CG1139 [K14209]
- Ctns (124630798): cystinosin homolog isoform X1 [K12386]
- MFS10 (124637562): sialin [K12301]
- Picot (124637759): putative inorganic phosphate cotransporter isoform X1 [K12301]
- 124637804: putative inorganic phosphate cotransporter [K12301]
- 124633202: cathepsin B-like [K01363; EC 3.4.22.1]
- 124633205: cathepsin B-like [K01363; EC 3.4.22.1]
- 124633245: cathepsin B-like [K01363; EC 3.4.22.1]
- CtsB (124633331): cathepsin B [K01363; EC 3.4.22.1]
- 124633332: cathepsin B-like [K01363; EC 3.4.22.1]
- CatD (124633928): lysosomal aspartic protease [K01379; EC 3.4.23.5]
- 124634508: putative cysteine proteinase CG12163 [K01373; EC 3.4.22.41]
- Bcp (124633635): cathepsin L [K01365; EC 3.4.22.15]
- 124635952: cathepsin O-like [K01374; EC 3.4.22.42]
- 124635955: cathepsin O-like [K01374; EC 3.4.22.42]
- 124632458: lysosomal acid glucosylceramidase-like [K01201; EC 3.2.1.45]
- 124639752: lysosomal acid glucosylceramidase-like [K01201; EC 3.2.1.45]
- 124639753: lysosomal acid glucosylceramidase-like [K01201; EC 3.2.1.45]
- 124635683: alpha-N-acetylgalactosaminidase isoform X1 [K01204; EC 3.2.1.49]
- Naglu (124635859): alpha-N-acetylglucosaminidase [K01205; EC 3.2.1.50]
- 124637442: beta-glucuronidase [K01195; EC 3.2.1.31]
- Fuca (124631058): tissue alpha-L-fucosidase isoform X1 [K01206; EC 3.2.1.51]
- Hexo1 (124629728): LOW QUALITY PROTEIN: chitooligosaccharidolytic beta-N-acetylglucosaminidase [K12373; EC 3.2.1.52]
- Hexo2 (124635014): chitooligosaccharidolytic beta-N-acetylglucosaminidase [K12373; EC 3.2.1.52]
- 124636529: beta-hexosaminidase subunit beta-like isoform X1 [K12373; EC 3.2.1.52]
- beta-Man (124640415): beta-mannosidase [K01192; EC 3.2.1.25]
- 124643650: lysosomal alpha-mannosidase-like [K12311; EC 3.2.1.24]
- 124644364: lysosomal alpha-mannosidase-like [K12311; EC 3.2.1.24]
- 124644512: lysosomal alpha-mannosidase-like isoform X1 [K12311; EC 3.2.1.24]
- 124642199: hyaluronidase PH-20-like [K01197; EC 3.2.1.35]
- 124631917: arylsulfatase B-like [K01135; EC 3.1.6.12]
- 124632102: arylsulfatase B-like [K01135; EC 3.1.6.12]
- 124632723: arylsulfatase I-like [K01135; EC 3.1.6.12]
- 124641837: arylsulfatase I-like [K01135; EC 3.1.6.12]
- 124639572: N-acetylglucosamine-6-sulfatase-like isoform X1 [K01137; EC 3.1.6.14]
- Ids (124632265): iduronate 2-sulfatase [K01136; EC 3.1.6.13]
- Sgsh (124633157): N-sulphoglucosamine sulphohydrolase [K01565; EC 3.10.1.1]
- 124631860: lipase 3-like [K01052; EC 3.1.1.13]
- 124633389: lipase 3-like [K01052; EC 3.1.1.13]
- 124643876: lipase 3-like [K01052; EC 3.1.1.13]
- 124645473: lipase 3-like [K01052; EC 3.1.1.13]
- 124645758: phospholipase A2 group XV-like [K06129; EC 3.1.1.5]
- DNaseII (124636203): deoxyribonuclease-2-alpha isoform X1 [K01158; EC 3.1.22.1]
- 124638715: prostatic acid phosphatase-like [K14410; EC 3.1.3.2]
- Acph-1 (124645102): prostatic acid phosphatase [K14410; EC 3.1.3.2]
- 124640865: sphingomyelin phosphodiesterase isoform X1 [K12350; EC 3.1.4.12]
- 124632814: N(4)-(Beta-N-acetylglucosaminyl)-L-asparaginase- like isoform X1 [K01444; EC 3.5.1.26]
- Sap-r (124630146): uncharacterized protein LOC124630146 [K12382]
- Ppt1 (124634947): palmitoyl-protein thioesterase 1 [K01074; EC 3.1.2.22]
- Ppt2 (124645647): lysosomal thioesterase PPT2 homolog [K01074; EC 3.1.2.22]
- 124632443: lipopolysaccharide-induced tumor necrosis factor-alpha factor homolog
- 124632482: lipopolysaccharide-induced tumor necrosis factor-alpha factor homolog
- 124639642: lipopolysaccharide-induced tumor necrosis factor-alpha factor homolog isoform X1
- 124640116: lipopolysaccharide-induced tumor necrosis factor-alpha factor homolog
- 124640117: lipopolysaccharide-induced tumor necrosis factor-alpha factor homolog
- 124640402: lipopolysaccharide-induced tumor necrosis factor-alpha factor homolog isoform X1
- 124640417: lipopolysaccharide-induced tumor necrosis factor-alpha factor homolog
- 124640438: lipopolysaccharide-induced tumor necrosis factor-alpha factor homolog
- 124640745: lipopolysaccharide-induced tumor necrosis factor-alpha factor homolog
- 124640752: lipopolysaccharide-induced tumor necrosis factor-alpha factor homolog
- 124645128: LITAF domain-containing protein
